Organism: Brumicola pallidula DSM 14239 = ACAM 615. Proteins placed by automatic annotation (unreviewed entries).

Sub-pathway: UDP from UMP (UMPK route)
Step 1 of 1: UMP kinase (EC 2.7.4.22). Genes: pyrH (GPAL_2803, K6YA74)
  UMP + ATP = UDP + ADP [RHEA:24400]

Sub-pathway: CTP from UDP
Step 2 of 2: CTP synthase (glutamine hydrolyzing) (EC 6.3.4.2). Genes: pyrG (GPAL_2974, K7A2Y9)
  UTP + L-glutamine + ATP + H2O = CTP + L-glutamate + ADP + phosphate + 2 H(+) [RHEA:26426]
  L-glutamine + H2O = L-glutamate + NH4(+) [RHEA:15889]
  UTP + NH4(+) + ATP = CTP + ADP + phosphate + 2 H(+) [RHEA:16597]

Pathway: CTP biosynthesis via de novo pathway (pyrimidine metabolism) in Brumicola pallidula DSM 14239 = ACAM 615.
